Organism: Salinarimonas soli. Proteins placed by automatic annotation (unreviewed entries).

Member: 3-deoxy-8-phosphooctulonate synthase (EC 2.5.1.55). Genes: kdsA (F0L46_01445, A0A5B2VVU7)
  D-arabinose 5-phosphate + phosphoenolpyruvate + H2O = 3-deoxy-alpha-D-manno-2-octulosonate-8-phosphate + phosphate [RHEA:14053]

Pathway: lipopolysaccharide biosynthesis (bacterial outer membrane biogenesis) in Salinarimonas soli.
